Pathway: Valine, leucine and isoleucine biosynthesis - Propioniciclava sp. MC1595
KEGG pathway brt00290
Organism: Propioniciclava sp. MC1595 (Prokaryotes > Bacteria > Actinomycetota > Propioniciclava)
Derived from the reference map by orthology, which does not show that the pathway is active here.
Class: Metabolism > Amino acid metabolism

Valine/isoleucine biosynthesis, pyruvate => valine / 2-oxobutanoate => isoleucine (module M00019, complete in this genome)
1. Pyruvate => (S)-2-Acetolactate. (S)-2-Acetolactate + CO2 <=> 2 Pyruvate (R00226, EC 2.2.1.6). Catalysed by acetolactate synthase I/II/III large subunit: J4N02_02625, J4N02_07215; acetolactate synthase I/III small subunit: ilvN (J4N02_07220).
2. (S)-2-Acetolactate <=> 3-Hydroxy-3-methyl-2-oxobutanoic acid (R05071, EC 1.1.1.86). Catalysed by ketol-acid reductoisomerase: ilvC (J4N02_07225).
3. 3-Hydroxy-3-methyl-2-oxobutanoic acid <=> (R)-2,3-Dihydroxy-3-methylbutanoate. (R)-2,3-Dihydroxy-3-methylbutanoate + NADP+ <=> 3-Hydroxy-3-methyl-2-oxobutanoic acid + NADPH + H+ (R04440, EC 1.1.1.86). Catalysed by ketol-acid reductoisomerase: ilvC.
  Alternative to steps 2-3: (S)-2-Acetolactate => (R)-2,3-Dihydroxy-3-methylbutanoate. (R)-2,3-Dihydroxy-3-methylbutanoate + NADP+ <=> (S)-2-Acetolactate + NADPH + H+ (R04439, EC 1.1.1.86). Catalysed by ketol-acid reductoisomerase: ilvC.
4. (R)-2,3-Dihydroxy-3-methylbutanoate => 3-Methyl-2-oxobutanoic acid. (R)-2,3-Dihydroxy-3-methylbutanoate <=> 3-Methyl-2-oxobutanoic acid + H2O (R04441, EC 4.2.1.9). Catalysed by dihydroxy-acid dehydratase: ilvD (J4N02_16060).
5. 3-Methyl-2-oxobutanoic acid => L-Valine. L-Valine + 2-Oxoglutarate <=> 3-Methyl-2-oxobutanoic acid + L-Glutamate (R01214, EC 2.6.1.42). Catalysed by branched-chain amino acid aminotransferase: J4N02_07250.
6. New starting compound: 2-Oxobutanoate => (S)-2-Aceto-2-hydroxybutanoate. Pyruvate + 2-Oxobutanoate <=> (S)-2-Aceto-2-hydroxybutanoate + CO2 (R08648, EC 2.2.1.6). Catalysed by acetolactate synthase I/II/III large subunit: J4N02_02625, J4N02_07215; acetolactate synthase I/III small subunit: ilvN.
7. (S)-2-Aceto-2-hydroxybutanoate <=> (R)-3-Hydroxy-3-methyl-2-oxopentanoate (R05069, EC 1.1.1.86). Catalysed by ketol-acid reductoisomerase: ilvC.
8. (R)-3-Hydroxy-3-methyl-2-oxopentanoate <=> (R)-2,3-Dihydroxy-3-methylpentanoate. (R)-2,3-Dihydroxy-3-methylpentanoate + NADP+ <=> (R)-3-Hydroxy-3-methyl-2-oxopentanoate + NADPH + H+ (R05068, EC 1.1.1.86). Catalysed by ketol-acid reductoisomerase: ilvC.
9. (R)-2,3-Dihydroxy-3-methylpentanoate => (S)-3-Methyl-2-oxopentanoic acid. (R)-2,3-Dihydroxy-3-methylpentanoate <=> (S)-3-Methyl-2-oxopentanoic acid + H2O (R05070, EC 4.2.1.9). Catalysed by dihydroxy-acid dehydratase: ilvD.
10. (S)-3-Methyl-2-oxopentanoic acid => L-Isoleucine. L-Isoleucine + 2-Oxoglutarate <=> (S)-3-Methyl-2-oxopentanoic acid + L-Glutamate (R02199, EC 2.6.1.42). Catalysed by branched-chain amino acid aminotransferase: J4N02_07250.

Leucine biosynthesis, 2-oxoisovalerate => 2-oxoisocaproate (module M00432, complete in this genome)
1. 3-Methyl-2-oxobutanoic acid + Acetyl-CoA => alpha-Isopropylmalate. alpha-Isopropylmalate + CoA <=> Acetyl-CoA + 3-Methyl-2-oxobutanoic acid + H2O (R01213, EC 2.3.3.13). Catalysed by 2-isopropylmalate synthase: leuA (J4N02_06610), J4N02_07275.
2. alpha-Isopropylmalate <=> (2R,3S)-3-Isopropylmalate. alpha-Isopropylmalate <=> 2-Isopropylmaleate + H2O (R03968, EC 4.2.1.33). Catalysed by 3-isopropylmalate/(R)-2-methylmalate dehydratase large subunit: leuC (J4N02_07445); 3-isopropylmalate/(R)-2-methylmalate dehydratase small subunit: leuD (J4N02_07450). Then: (2R,3S)-3-Isopropylmalate <=> 2-Isopropylmaleate + H2O (R04001, EC 4.2.1.33). Catalysed by 3-isopropylmalate/(R)-2-methylmalate dehydratase large subunit: leuC; 3-isopropylmalate/(R)-2-methylmalate dehydratase small subunit: leuD.
3. (2R,3S)-3-Isopropylmalate => 4-Methyl-2-oxopentanoate. (2R,3S)-3-Isopropylmalate + NAD+ <=> (2S)-2-Isopropyl-3-oxosuccinate + NADH + H+ (R04426, EC 1.1.1.85). Catalysed by 3-isopropylmalate dehydrogenase: J4N02_07245. Then: 4-Methyl-2-oxopentanoate + CO2 <=> (2S)-2-Isopropyl-3-oxosuccinate (R01652). Non-enzymatic.

Isoleucine biosynthesis, pyruvate => 2-oxobutanoate (module M00535, partly present)
1. Pyruvate => (R)-2-Methylmalate. Reaction R07399. No gene is listed for this step.
2. (R)-2-Methylmalate => 2-Methylmaleate. (R)-2-Methylmalate <=> 2-Methylmaleate + H2O (R03896, EC 4.2.1.35). Catalysed by 3-isopropylmalate/(R)-2-methylmalate dehydratase large subunit: leuC; 3-isopropylmalate/(R)-2-methylmalate dehydratase small subunit: leuD.
3. 2-Methylmaleate => D-erythro-3-Methylmalate. 2-Methylmaleate + H2O <=> D-erythro-3-Methylmalate (R03898, EC 4.2.1.35). Catalysed by 3-isopropylmalate/(R)-2-methylmalate dehydratase large subunit: leuC; 3-isopropylmalate/(R)-2-methylmalate dehydratase small subunit: leuD.
4. D-erythro-3-Methylmalate => 2-Oxobutanoate. 2-Oxobutanoate + CO2 + NADH + H+ <=> D-erythro-3-Methylmalate + NAD+ (R00994, EC 1.1.1.85). Catalysed by 3-isopropylmalate dehydrogenase: J4N02_07245.

Further reactions
  L-Threonine => 2-Oxobutanoate. L-Threonine <=> 2-Oxobutanoate + Ammonia (R00996, EC 4.3.1.19). Catalysed by threonine dehydratase: ilvA (J4N02_04655).
  L-Leucine <=> 4-Methyl-2-oxopentanoate. L-Leucine + 2-Oxoglutarate <=> 4-Methyl-2-oxopentanoate + L-Glutamate (R01090, EC 2.6.1.42). Catalysed by branched-chain amino acid aminotransferase: J4N02_07250.

Modules complete in this genome
  Valine/isoleucine biosynthesis, pyruvate => valine / 2-oxobutanoate => isoleucine (M00019)
  Isoleucine biosynthesis, threonine => 2-oxobutanoate => isoleucine (M00570)
  Leucine biosynthesis, 2-oxoisovalerate => 2-oxoisocaproate (M00432)
